Pathway: Glycosaminoglycan biosynthesis - chondroitin sulfate / dermatan sulfate - Falco cherrug (Saker falcon)
KEGG pathway fch00532
Organism: Falco cherrug (Saker falcon) (Eukaryotes > Animals > Birds > Falconiformes)
Genes are placed on KEGG's reference pathway by orthology. The organism may not use every step.
Class: Metabolism > Glycan biosynthesis and metabolism

Glycosaminoglycan biosynthesis, chondroitin sulfate backbone (module M00058, complete in this genome):
Step 1: (Gal)2 (GlcA)1 (Xyl)1 (Ser)1 => (Gal)2 (GalNAc)1 (GlcA)1 (Xyl)1 (Ser)1. UDP-N-acetyl-D-galactosamine + G00157 <=> UDP + G00158 (R05929, EC 2.4.1.174). Catalysed by chondroitin sulfate N-acetylgalactosaminyltransferase 1/2: CSGALNACT2 (102049509), CSGALNACT1 (102059429).
Step 2: (Gal)2 (GalNAc)1 (GlcA)1 (Xyl)1 (Ser)1 => (Gal)2 (GalNAc)1 (GlcA)2 (Xyl)1 (Ser)1. UDP-D-glucuronate + G00158 <=> UDP + G00159 (R05931, EC 2.4.1.226). Catalysed by chondroitin polymerizing factor: CHPF (102056391); chondroitin polymerizing factor 2: CHPF2 (102055615); chondroitin sulfate synthase: CHSY1 (102054731), CHSY3 (102054841).
Step 3: (Gal)2 (GalNAc)1 (GlcA)2 (Xyl)1 (Ser)1 => (Gal)2 (GalNAc)2 (GlcA)2 (Xyl)1 (Ser)1. UDP-N-acetyl-D-galactosamine + G00159 <=> UDP + G00160 (R05932, EC 2.4.1.175). Catalysed by chondroitin polymerizing factor: CHPF; chondroitin sulfate synthase: CHSY1, CHSY3.

Glycosaminoglycan biosynthesis, linkage tetrasaccharide (module M00057, partly present):
Step 1: [Protein]-L-serine => (Xyl)1 (Ser)1. UDP-D-xylose + [Protein]-L-serine <=> UDP + G00154 (R05925, EC 2.4.2.26). Catalysed by protein xylosyltransferase: XYLT1 (102051439), XYLT2 (102060281).
Step 2: (Xyl)1 (Ser)1 => (Gal)1 (Xyl)1 (Ser)1. Reaction R05926. No gene is listed for this step.
Step 3: (Gal)1 (Xyl)1 (Ser)1 => (Gal)2 (Xyl)1 (Ser)1. UDP-D-galactose + G00155 <=> UDP + G00156 (R05927, EC 2.4.1.134). Catalysed by galactosylxylosylprotein 3-beta-galactosyltransferase: B3GALT6 (102056999).
Step 4: (Gal)2 (Xyl)1 (Ser)1 => (Gal)2 (GlcA)1 (Xyl)1 (Ser)1. Reaction R05928. No gene is listed for this step.

Further reactions:
- Chondroitin <=> Dermatan (R04104, EC 5.1.3.19). Catalysed by chondroitin-glucuronate 5-epimerase: DSE (102056688), DSEL (102053734).

Other genes on the map:
- CHST11 (102046810): carbohydrate sulfotransferase 11 [K01017; EC 2.8.2.5]
- CHST12 (102058489): carbohydrate sulfotransferase 12 [K04742; EC 2.8.2.5]
- CHST13 (102058463): carbohydrate sulfotransferase 13 [K07779; EC 2.8.2.5]
- CHST3 (102056929): carbohydrate sulfotransferase 3 [K01020; EC 2.8.2.17]
- CHST15 (102046885): carbohydrate sulfotransferase 15 [K08106; EC 2.8.2.33]
- UST (102050593): uronyl 2-sulfotransferase [K03193; EC 2.8.2.-]
- CHST14 (102048313): carbohydrate sulfotransferase 14 [K08105; EC 2.8.2.35]

Modules complete in this genome:
- Glycosaminoglycan biosynthesis, chondroitin sulfate backbone (M00058)
